L-alanine degradation via transaminase pathway in Egretta garzetta

Class: Amino-acid degradation. Proteins placed by automatic annotation (unreviewed entries).

Sub-pathway: pyruvate from L-alanine
Step 1 of 1: alanine transaminase (EC 2.6.1.2). Genes: Z169_08609 (A0A091J609)
  L-alanine + 2-oxoglutarate = pyruvate + L-glutamate [RHEA:19453]
